Cellular respiration > oxidative phosphorylation > ATP synthase complex > peripheral MF1 subcomplex > subunit gamma
Oryza sativa Japonica Group, MapMan bin assignment (MapMan store resource 541)

Identifier: 2.4.6.2.3
Parent bin: Cellular respiration > oxidative phosphorylation > ATP synthase complex > peripheral MF1 subcomplex

Genes assigned to this bin (1):
- LOC4348305 (ATP synthase subunit gamma, mitochondrial)
